Organism: Chitinimonas taiwanensis DSM 18899. Proteins placed by automatic annotation (unreviewed entries).

Sub-pathway: UDP-alpha-D-glucuronate from UDP-alpha-D-glucose
Step 1 of 1: UDP-glucose 6-dehydrogenase (EC 1.1.1.22). Genes: SAMN02745887_00420 (A0A1K2H601), SAMN02745887_00713 (A0A1K2H814)
  UDP-alpha-D-glucose + 2 NAD(+) + H2O = UDP-alpha-D-glucuronate + 2 NADH + 3 H(+) [RHEA:23596]

Pathway: UDP-alpha-D-glucuronate biosynthesis (nucleotide-sugar biosynthesis) in Chitinimonas taiwanensis DSM 18899.
